D-gluconate degradation in Maylandia zebra

Class: Carbohydrate acid metabolism. Proteins placed by automatic annotation (unreviewed entries).

Member: gluconokinase (EC 2.7.1.12). Genes: ENSMZEG00005004724.1 (A0A3P9B842)
  D-gluconate + ATP = 6-phospho-D-gluconate + ADP + H(+) [RHEA:19433]
